A KEGG organism pathway
Organism: Planococcus rifietoensis (Prokaryotes > Bacteria > Bacilli > Planococcus)
Projected from a reference pathway through KEGG orthologs, so not all of it need apply to this organism.

[Genes]
- AUC31_00820: endonuclease III [K10773; EC 3.2.2.-, 4.2.99.18]
- AUC31_13825: uracil-DNA glycosylase [K03648; EC 3.2.2.27]
- AUC31_05135: A/G-specific adenine glycosylase [K03575; EC 3.2.2.31]
- AUC31_07805: 3-methyladenine DNA glycosylase [K03652; EC 3.2.2.21]
- AUC31_03420: formamidopyrimidine-DNA glycosylase [K10563; EC 3.2.2.23, 4.2.99.18]
- AUC31_07110: DNA-3-methyladenine glycosylase [K01247; EC 3.2.2.21]
- AUC31_10760: 3-methyladenine DNA glycosylase [K01246; EC 3.2.2.20]
- AUC31_05910: DNA glycosylase [K03649; EC 3.2.2.28]
- AUC31_07885: uracil-DNA glycosylase [K21929; EC 3.2.2.27]
- AUC31_12610: exodeoxyribonuclease III [K01142; EC 3.1.11.2]
- AUC31_02560: endonuclease IV [K01151; EC 3.1.21.2]
- AUC31_03425: DNA polymerase I [K02335; EC 2.7.7.7]
- AUC31_02920: single-stranded-DNA-specific exonuclease RecJ [K07462; EC 3.1.-.-]
- ligA (AUC31_05380): DNA ligase (NAD(+)) LigA [K01972; EC 6.5.1.2]

This pathway is Base excision repair - Planococcus rifietoensis.
KEGG pathway prt03410
Class: Genetic Information Processing > Replication and repair
